Glutathione biosynthesis in Nitrogeniibacter mangrovi

Class: Sulfur metabolism. Proteins placed by automatic annotation (unreviewed entries).

Sub-pathway: glutathione from L-cysteine and L-glutamate
Step 2 of 2: glutathione synthase (EC 6.3.2.3). Genes: gshB (G3580_18445, A0A6C1B6U2)
  gamma-L-glutamyl-L-cysteine + glycine + ATP = glutathione + ADP + phosphate + H(+) [RHEA:13557]
